# Chlamydia trachomatis L2b/Ams3

Carbohydrate-active enzymes of this genome, by CAZy family (locus or protein name [GenBank protein]).
Taxonomy ID: 1071780
Lineage: cellular organisms; Bacteria; Pseudomonadati; PVC group; Chlamydiota; Chlamydiia; Chlamydiales; Chlamydiaceae; Chlamydia/Chlamydophila group; Chlamydia; Chlamydia trachomatis
Glycoside Hydrolases (GH) in 4 proteins; GlycosylTransferases (GT) in 7 proteins; Carbohydrate Esterases (CE) in 1 proteins; Carbohydrate-Binding Modules (CBM) in 4 proteins

GH77 (1): L2BAMS3_00088 [CCP91076.1]
GH171 (1): L2BAMS3_00634 [CCP91601.1]
GT5 (1): L2BAMS3_00846 [CCP91797.1]
GT19 (1): L2BAMS3_00425 [CCP91401.1]
GT28 (1): L2BAMS3_00809 [CCP91760.1]
GT30 (1): L2BAMS3_00211 [CCP91193.1]
GT35 (1): L2BAMS3_00253 [CCP91233.1]
GT119 (2): L2BAMS3_00808 [CCP91759.1]; L2BAMS3_00766 [CCP91725.1]
CE11 (1): L2BAMS3_00559 [CCP91528.1]
CBM48+GH13 (2): L2BAMS3_00044 [CCP91033.1]; L2BAMS3_00925 [CCP91872.1]
CBM50 (1): L2BAMS3_00629 [CCP91597.1]
CBM50+CBM50 (1): L2BAMS3_00807 [CCP91758.1]